7-cyano-7-deazaguanine biosynthesis in Haloferax mediterranei ATCC 33500

Class: Purine metabolism. Proteins placed by automatic annotation (unreviewed entries).

Member: 7-carboxy-7-deazaguanine synthase (EC 4.3.99.3). Genes: queE (C439_01452, I3R5K4)
  6-carboxy-5,6,7,8-tetrahydropterin + H(+) = 7-carboxy-7-carbaguanine + NH4(+) [RHEA:27974]
Member: 7-cyano-7-deazaguanine synthase (EC 6.3.4.20). Genes: queC (C439_01457, I3R5K3)
  7-carboxy-7-carbaguanine + NH4(+) + 2 ATP = 7-cyano-7-carbaguanine + 2 AMP + 2 diphosphate + 2 H(+) [RHEA:27982]
